AGORA2 Megamonas funiformis YIT 11815: Purine catabolism
Organism: Megamonas funiformis YIT 11815
11 reactions and 8 genes.
Reactions are grouped by the subsystem they have in other AGORA2 strains.

reaction | equation | compartment | EC | gene rule | PMID
5aizc decarboxylase | 5-amino-1-(5-phospho-D-ribosyl)imidazole-4-carboxylate + H+ => 5-amino-1-(5-phospho-D-ribosyl)imidazole + CO2 | cytoplasm | 4.1.1.21 | (unknown gene and g.27486.CDS.231) or g.27486.CDS.231 | -
adenosine hydrolase | Adenosine + H2O => Adenine + D-ribose | cytoplasm | 3.2.2.8 | g.27486.CDS.692 | -
Purine-Nucleoside Phosphorylase (Deoxyadenosine) | 2-deoxyadenosine + phosphate <=> 2-Deoxy-D-ribose 1-phosphate + Adenine | cytoplasm | 2.4.2.1 | g.27486.CDS.2312 | -
Purine-Nucleoside Phosphorylase (Deoxyguanosine) | Deoxyguanosine + phosphate <=> 2-Deoxy-D-ribose 1-phosphate + Guanine | cytoplasm | 2.4.2.1, 2.4.2.4 | g.27486.CDS.2312 | -
Purine-Nucleoside Phosphorylase (Deoxyinosine) | Deoxyinosine + phosphate <=> 2-Deoxy-D-ribose 1-phosphate + Hypoxanthine | cytoplasm | 2.4.2.1, 2.4.2.4 | g.27486.CDS.2312 | -
Purine-Nucleoside Phosphorylase (Inosine) | Inosine + phosphate <=> Hypoxanthine + alpha-D-Ribose 1-phosphate | cytoplasm | 2.4.2.1, 2.4.2.15 | g.27486.CDS.2312 | -
Purine-Nucleoside Phosphorylase (Guanosine) | Guanosine + phosphate <=> Guanine + alpha-D-Ribose 1-phosphate | cytoplasm | 2.4.2.1, 2.4.2.15 | g.27486.CDS.2312 | -
5-Nucleotidase (IMP) | H2O + IMP => Inosine + phosphate | cytoplasm | 3.1.3.5, 3.1.3.99 | g.27486.CDS.1150 | -
xanthine phosphoribosyltransferase | 5-Phospho-alpha-D-ribose 1-diphosphate + Xanthine => Diphosphate + Xanthosine 5-phosphate | cytoplasm | 2.4.2.22, 2.4.2.8 | 742816.3.182.peg | -
Xanthine phosphoribosyltransferase, reversible | Diphosphate + Xanthosine 5-phosphate <=> 5-Phospho-alpha-D-ribose 1-diphosphate + Xanthine | cytoplasm | 2.4.2.22, 2.4.2.8 | g.27486.CDS.324 or g.27486.CDS.779 | -
Xanthine:NAD+ Oxidoreductase | H2O + NAD+ + Xanthine => H+ + NADH + Urate | cytoplasm | 1.17.1.4 | g.27486.CDS.691 and unknown genes | -

Genes: g.27486.CDS.231, g.27486.CDS.692, g.27486.CDS.1150, g.27486.CDS.2312, 742816.3.182.peg, g.27486.CDS.324, g.27486.CDS.779, g.27486.CDS.691